A KEGG organism pathway
Organism: Vitis vinifera (wine grape) (Eukaryotes > Plants > Eudicots > Grape family)
The steps and any description are KEGG's general ones. This genome's genes are matched to them by orthology.

Reactions
  Formononetin => 2'-Hydroxyformononetin. Formononetin + [Reduced NADPH---hemoprotein reductase] + Oxygen <=> 2'-Hydroxyformononetin + [Oxidized NADPH---hemoprotein reductase] + H2O (R06560, EC 1.14.14.89, 1.14.14.90). Catalysed by isoflavone/4'-methoxyisoflavone 2'-hydroxylase: 100243905, 100249057, 100249138, 100250944, 100254242, 100256210, 100259358, 100261095, 100266303, 100853341.
  Daidzein => 2'-Hydroxydaidzein. Daidzein + [Reduced NADPH---hemoprotein reductase] + Oxygen <=> 2'-Hydroxydaidzein + [Oxidized NADPH---hemoprotein reductase] + H2O (R06606, EC 1.14.14.90). Catalysed by isoflavone/4'-methoxyisoflavone 2'-hydroxylase: 100243905, 100249057, 100249138, 100250944, 100254242, 100256210, 100259358, 100261095, 100266303, 100853341.
  Pseudobaptigenin => 2',7-Dihydroxy-4',5'-methylenedioxyisoflavone. Pseudobaptigenin + [Reduced NADPH---hemoprotein reductase] + Oxygen <=> 2',7-Dihydroxy-4',5'-methylenedioxyisoflavone + [Oxidized NADPH---hemoprotein reductase] + H2O (R07746, EC 1.14.14.90). Catalysed by isoflavone/4'-methoxyisoflavone 2'-hydroxylase: 100243905, 100249057, 100249138, 100250944, 100254242, 100256210, 100259358, 100261095, 100266303, 100853341.
  Biochanin A => 2'-Hydroxybiochanin A. Biochanin A + [Reduced NADPH---hemoprotein reductase] + Oxygen <=> 2'-Hydroxybiochanin A + [Oxidized NADPH---hemoprotein reductase] + H2O (R06561, EC 1.14.14.90). Catalysed by isoflavone/4'-methoxyisoflavone 2'-hydroxylase: 100243905, 100249057, 100249138, 100250944, 100254242, 100256210, 100259358, 100261095, 100266303, 100853341.
  Genistein => 2'-Hydroxygenistein. Genistein + [Reduced NADPH---hemoprotein reductase] + Oxygen <=> 2'-Hydroxygenistein + [Oxidized NADPH---hemoprotein reductase] + H2O (R06607, EC 1.14.14.90). Catalysed by isoflavone/4'-methoxyisoflavone 2'-hydroxylase: 100243905, 100249057, 100249138, 100250944, 100254242, 100256210, 100259358, 100261095, 100266303, 100853341.

Name of this pathway: Isoflavonoid biosynthesis - Vitis vinifera (wine grape)
KEGG pathway vvi00943
Class: Metabolism > Biosynthesis of other secondary metabolites
